Organism: Populus trichocarpa
Source: MapMan bin assignment (PLAZA 5.0)

Component (2):
LOC18102794, Potri.008G011541

Component (2):
LOC7465475, LOC7483284

MapMan bin: External stimuli response > symbiont > symbiosis signalling pathway > CCaMK-IPD3 kinase complex
Identifier: 26.10.1.5
Parent bin: External stimuli response > symbiont > symbiosis signalling pathway
Child terms with annotated genes: External stimuli response > symbiont > symbiosis signalling pathway > CCaMK-IPD3 kinase complex > component CCaMK (2); External stimuli response > symbiont > symbiosis signalling pathway > CCaMK-IPD3 kinase complex > component IPD3/CYCLOPS (2)
